Carbohydrate metabolism > starch metabolism > degradation > dephosphorylation
Davidia involucrata, MapMan bin assignment (PLAZA 5.0)

Identifier: 3.2.3.2
Parent bin: Carbohydrate metabolism > starch metabolism > degradation
Child terms with annotated genes: Carbohydrate metabolism > starch metabolism > degradation > dephosphorylation > phosphoglucan phosphatase (SEX4) (1); Carbohydrate metabolism > starch metabolism > degradation > dephosphorylation > phosphoglucan phosphatase (LSF2) (2); Carbohydrate metabolism > starch metabolism > degradation > dephosphorylation > alpha-amylase-binding scaffold protein (LSF1) (1)

Carbohydrate metabolism > starch metabolism > degradation > dephosphorylation > phosphoglucan phosphatase (SEX4) (1):
Dinv31271

Carbohydrate metabolism > starch metabolism > degradation > dephosphorylation > phosphoglucan phosphatase (LSF2) (2):
- Dinv26061
- Dinv10545

Carbohydrate metabolism > starch metabolism > degradation > dephosphorylation > alpha-amylase-binding scaffold protein (LSF1) (1):
Dinv35071
